One subsystem of ecYeastGEM (ecModels, model), a genome-scale metabolic model of Saccharomyces cerevisiae S288C: 231 reactions and 107 genes (part 1 of 2).

1. acetyl-CoA synthetase (No1)
   acetate [mitochondrion] + ATP [mitochondrion] + coenzyme A [mitochondrion] + 4.4516e-06 prot_Q01574 [cytoplasm] => acetyl-CoA [mitochondrion] + AMP [mitochondrion] + diphosphate [mitochondrion]
   Genes: ACS1

2. acetyl-CoA C-acetyltransferase (No1)
   2 acetyl-CoA [mitochondrion] + 3.0864e-07 prot_P41338 [cytoplasm] => acetoacetyl-CoA [mitochondrion] + coenzyme A [mitochondrion]
   Genes: ERG10

3. acetyl-CoA C-acetyltransferase (reversible) (No1)
   acetoacetyl-CoA [mitochondrion] + coenzyme A [mitochondrion] + 5.5556e-11 prot_P41338 [cytoplasm] => 2 acetyl-CoA [mitochondrion]
   Genes: ERG10

4. citrate synthase (arm)
   acetyl-CoA + H2O + oxaloacetate => pmet_r_0300  (mitochondrion)
   Genes: CIT1 or CIT3

5. citrate synthase (No1)
   pmet_r_0300 [mitochondrion] + 1.9659e-06 prot_P00890 [cytoplasm] => citrate [mitochondrion] + coenzyme A [mitochondrion] + H+ [mitochondrion]
   Genes: CIT1

6. citrate to cis-aconitate(3-) (No1)
   citrate [mitochondrion] + 9.692e-07 prot_P19414 [cytoplasm] => cis-aconitate [mitochondrion] + H2O [mitochondrion]
   Genes: ACO1

7. cis-aconitate(3-) to isocitrate (No1)
   cis-aconitate [mitochondrion] + H2O [mitochondrion] + 9.692e-07 prot_P19414 [cytoplasm] => isocitrate [mitochondrion]
   Genes: ACO1

8. isocitrate dehydrogenase (NAD+) (No1)
   isocitrate [mitochondrion] + NAD [mitochondrion] + 9.2593e-06 prot_P28241 [cytoplasm] + 9.2593e-06 prot_P28834 [cytoplasm] => 2-oxoglutarate [mitochondrion] + carbon dioxide [mitochondrion] + NADH [mitochondrion]
   Genes: IDH1 and IDH2

9. L-alanine transaminase (No1)
   2-oxoglutarate [mitochondrion] + L-alanine [mitochondrion] + 4.5612e-05 prot_P52893 [cytoplasm] => L-glutamate [mitochondrion] + pyruvate [mitochondrion]
   Genes: ALT1

10. aspartate transaminase (No1)
   L-glutamate [mitochondrion] + oxaloacetate [mitochondrion] + 4.8393e-07 prot_Q01802 [cytoplasm] => 2-oxoglutarate [mitochondrion] + L-aspartate [mitochondrion]
   Genes: AAT1

11. L-erythro-4-hydroxyglutamate:2-oxoglutarate aminotransferase (No1)
   2-oxoglutarate [mitochondrion] + erythro-4-hydroxy-L-glutamic acid [mitochondrion] + 8.6266e-07 prot_Q01802 [cytoplasm] => 4-hydroxy-2-oxoglutarate [mitochondrion] + L-glutamate [mitochondrion]
   Genes: AAT1

12. L-alanine transaminase (reversible) (No1)
   L-glutamate [mitochondrion] + pyruvate [mitochondrion] + 3.215e-05 prot_P52893 [cytoplasm] => 2-oxoglutarate [mitochondrion] + L-alanine [mitochondrion]
   Genes: ALT1

13. oxoglutarate dehydrogenase (lipoamide) (No1)
   2-oxoglutarate [mitochondrion] + H+ [mitochondrion] + lipoamide [mitochondrion] + 9.992e-06 prot_P09624 [cytoplasm] + 9.992e-06 prot_P19262 [cytoplasm] + 9.992e-06 prot_P20967 [cytoplasm] => carbon dioxide [mitochondrion] + S(8)-succinyldihydrolipoamide [mitochondrion]
   Genes: KGD2 and LPD1 and KGD1

14. oxoglutarate dehydrogenase (dihydrolipoamide S-succinyltransferase) (No1)
   coenzyme A [mitochondrion] + S(8)-succinyldihydrolipoamide [mitochondrion] + 9.992e-06 prot_P09624 [cytoplasm] + 9.992e-06 prot_P19262 [cytoplasm] + 9.992e-06 prot_P20967 [cytoplasm] => dihydrolipoamide [mitochondrion] + succinyl-CoA [mitochondrion]
   Genes: KGD2 and LPD1 and KGD1

15. glycine-cleavage complex (lipoamide) (arm)
   dihydrolipoamide + NAD => pmet_r_0505  (mitochondrion)
   Genes: (GCV3 and GCV1 and LPD1 and GCV2) or (KGD2 and LPD1 and KGD1)

16. glycine-cleavage complex (lipoamide) (No1)
   3.0899e-07 prot_P09624 [cytoplasm] + 3.0899e-07 prot_P39726 [cytoplasm] + 3.0899e-07 prot_P48015 [cytoplasm] + 3.0899e-07 prot_P49095 [cytoplasm] + pmet_r_0505 [mitochondrion] => H+ [mitochondrion] + lipoamide [mitochondrion] + NADH [mitochondrion]
   Genes: GCV3 and GCV1 and LPD1 and GCV2

17. glycine-cleavage complex (lipoamide) (No1)
   H+ [mitochondrion] + L-glycine [mitochondrion] + lipoamide [mitochondrion] + 4.2801e-07 prot_P09624 [cytoplasm] + 4.2801e-07 prot_P39726 [cytoplasm] + 4.2801e-07 prot_P48015 [cytoplasm] + 4.2801e-07 prot_P49095 [cytoplasm] => carbon dioxide [mitochondrion] + S(8)-aminomethyldihydrolipoamide [mitochondrion]
   Genes: GCV3 and GCV1 and LPD1 and GCV2

18. glycine-cleavage system (lipoamide) (No1)
   S(8)-aminomethyldihydrolipoamide [mitochondrion] + THF [mitochondrion] + 1.6898e-07 prot_P09624 [cytoplasm] + 1.6898e-07 prot_P39726 [cytoplasm] + 1.6898e-07 prot_P48015 [cytoplasm] + 1.6898e-07 prot_P49095 [cytoplasm] => 5,10-methylenetetrahydrofolate [mitochondrion] + ammonium [mitochondrion] + dihydrolipoamide [mitochondrion]
   Genes: GCV3 and GCV1 and LPD1 and GCV2

19. glycine hydroxymethyltransferase (reversible) (No1)
   5,10-methylenetetrahydrofolate [mitochondrion] + H2O [mitochondrion] + L-glycine [mitochondrion] + 1.7581e-05 prot_P37292 [cytoplasm] => L-serine [mitochondrion] + THF [mitochondrion]
   Genes: SHM1

20. glycine hydroxymethyltransferase (No1)
   L-serine [mitochondrion] + THF [mitochondrion] + 1.8519e-05 prot_P37292 [cytoplasm] => 5,10-methylenetetrahydrofolate [mitochondrion] + H2O [mitochondrion] + L-glycine [mitochondrion]
   Genes: SHM1

21. glycine cleavage system (No1)
   L-glycine [mitochondrion] + NAD [mitochondrion] + THF [mitochondrion] + 1.6898e-07 prot_P09624 [cytoplasm] + 1.6898e-07 prot_P39726 [cytoplasm] + 1.6898e-07 prot_P48015 [cytoplasm] + 1.6898e-07 prot_P49095 [cytoplasm] => 5,10-methylenetetrahydrofolate [mitochondrion] + ammonium [mitochondrion] + carbon dioxide [mitochondrion] + NADH [mitochondrion]
   Genes: GCV3 and GCV1 and LPD1 and GCV2

22. glycine-cleavage complex (lipoylprotein) (No1)
   L-glycine [mitochondrion] + lipoylprotein [mitochondrion] + 1.6898e-07 prot_P09624 [cytoplasm] + 1.6898e-07 prot_P39726 [cytoplasm] + 1.6898e-07 prot_P48015 [cytoplasm] + 1.6898e-07 prot_P49095 [cytoplasm] => carbon dioxide [mitochondrion] + S(8)-aminomethyldihydrolipoylprotein [mitochondrion]
   Genes: GCV3 and GCV1 and LPD1 and GCV2

23. glycine-cleavage complex (lipoylprotein) (No1)
   H+ [mitochondrion] + S(8)-aminomethyldihydrolipoylprotein [mitochondrion] + THF [mitochondrion] + 1.6898e-07 prot_P09624 [cytoplasm] + 1.6898e-07 prot_P39726 [cytoplasm] + 1.6898e-07 prot_P48015 [cytoplasm] + 1.6898e-07 prot_P49095 [cytoplasm] => 5,10-methylenetetrahydrofolate [mitochondrion] + ammonium [mitochondrion] + dihydrolipoylprotein [mitochondrion]
   Genes: GCV3 and GCV1 and LPD1 and GCV2

24. glycine-cleavage complex (lipoylprotein) (No1)
   dihydrolipoylprotein [mitochondrion] + NAD [mitochondrion] + 1.6898e-07 prot_P09624 [cytoplasm] + 1.6898e-07 prot_P39726 [cytoplasm] + 1.6898e-07 prot_P48015 [cytoplasm] + 1.6898e-07 prot_P49095 [cytoplasm] => H+ [mitochondrion] + lipoylprotein [mitochondrion] + NADH [mitochondrion]
   Genes: GCV3 and GCV1 and LPD1 and GCV2

25. glycine-cleavage complex (lipoamide) (No2)
   9.992e-06 prot_P09624 [cytoplasm] + pmet_r_0505 [mitochondrion] + 9.992e-06 prot_P19262 [cytoplasm] + 9.992e-06 prot_P20967 [cytoplasm] => H+ [mitochondrion] + lipoamide [mitochondrion] + NADH [mitochondrion]
   Genes: KGD2 and LPD1 and KGD1

26. succinate-CoA ligase (ADP-forming) (No1)
   ADP [mitochondrion] + phosphate [mitochondrion] + succinyl-CoA [mitochondrion] + 1.382e-06 prot_P53312 [cytoplasm] + 1.382e-06 prot_P53598 [cytoplasm] => ATP [mitochondrion] + coenzyme A [mitochondrion] + succinate [mitochondrion]
   Genes: LSC2 and LSC1

27. succinate dehydrogenase (ubiquinone-6) (arm)
   succinate + ubiquinone-6 => pmet_r_1021  (mitochondrion)
   Genes: (SDH4 and SDH9 and SDH3 and SDH2) or (SDH4 and SDH3 and SDH1 and SDH2) or (SHH4 and SDH9 and SDH3 and SDH2)

28. succinate dehydrogenase (ubiquinone-6) (No1)
   pmet_r_1021 [mitochondrion] + 1.6633e-06 prot_P21801 [cytoplasm] + 1.6633e-06 prot_P33421 [cytoplasm] + 1.6633e-06 prot_P37298 [cytoplasm] + 1.6633e-06 prot_P47052 [cytoplasm] => fumarate [mitochondrion] + ubiquinol-6 [mitochondrion]
   Genes: SDH4 and SDH9 and SDH3 and SDH2

29. fumarase (No1)
   fumarate [mitochondrion] + H2O [mitochondrion] + 2.6838e-07 prot_P08417 [cytoplasm] => (S)-malate [mitochondrion]
   Genes: FUM1

30. malate dehydrogenase (No1)
   (S)-malate [mitochondrion] + NAD [mitochondrion] + 1.4589e-06 prot_P17505 [cytoplasm] => H+ [mitochondrion] + NADH [mitochondrion] + oxaloacetate [mitochondrion]
   Genes: MDH1

31. 2-methylcitrate synthase (No1)
   H2O [mitochondrion] + oxaloacetate [mitochondrion] + propionyl-CoA [mitochondrion] + 1.9659e-06 prot_P43635 [cytoplasm] => 2-methylcitrate [mitochondrion] + coenzyme A [mitochondrion] + H+ [mitochondrion]
   Genes: CIT3

32. malate dehydrogenase (reversible) (No1)
   H+ [mitochondrion] + NADH [mitochondrion] + oxaloacetate [mitochondrion] + 1.4589e-06 prot_P17505 [cytoplasm] => (S)-malate [mitochondrion] + NAD [mitochondrion]
   Genes: MDH1

33. malic enzyme (NAD) (No1)
   (S)-malate [mitochondrion] + NAD [mitochondrion] + 2.073e-06 prot_P36013 [cytoplasm] => carbon dioxide [mitochondrion] + NADH [mitochondrion] + pyruvate [mitochondrion]
   Genes: MAE1

34. pyruvate dehydrogenase (No1)
   coenzyme A [mitochondrion] + NAD [mitochondrion] + pyruvate [mitochondrion] + 3.9739e-06 prot_P09624 [cytoplasm] + 3.9739e-06 prot_P12695 [cytoplasm] + 3.9739e-06 prot_P16387 [cytoplasm] + 3.9739e-06 prot_P16451 [cytoplasm] + 3.9739e-06 prot_P32473 [cytoplasm] => acetyl-CoA [mitochondrion] + carbon dioxide [mitochondrion] + NADH [mitochondrion]
   Genes: PDB1 and PDA1 and LPD1 and PDX1 and LAT1

35. malic enzyme (NADP) (No1)
   (S)-malate [mitochondrion] + NADP(+) [mitochondrion] + 2.073e-06 prot_P36013 [cytoplasm] => carbon dioxide [mitochondrion] + NADPH [mitochondrion] + pyruvate [mitochondrion]
   Genes: MAE1

36. fumarase (reversible) (No1)
   (S)-malate [mitochondrion] + 2.6838e-07 prot_P08417 [cytoplasm] => fumarate [mitochondrion] + H2O [mitochondrion]
   Genes: FUM1

37. succinate dehydrogenase (ubiquinone-6) (reversible) (arm)
   fumarate + ubiquinol-6 => pmet_r_1021_REV  (mitochondrion)
   Genes: (SDH4 and SDH9 and SDH3 and SDH2) or (SDH4 and SDH3 and SDH1 and SDH2) or (SHH4 and SDH9 and SDH3 and SDH2)

38. succinate dehydrogenase (ubiquinone-6) (reversible) (No1)
   3.4897e-06 prot_P21801 [cytoplasm] + 3.4897e-06 prot_P33421 [cytoplasm] + 3.4897e-06 prot_P37298 [cytoplasm] + 3.4897e-06 prot_P47052 [cytoplasm] + pmet_r_1021_REV [mitochondrion] => succinate [mitochondrion] + ubiquinone-6 [mitochondrion]
   Genes: SDH4 and SDH9 and SDH3 and SDH2

39. succinate dehydrogenase (ubiquinone-6) (reversible) (No2)
   3.4897e-06 prot_P21801 [cytoplasm] + 3.4897e-06 prot_P33421 [cytoplasm] + 3.4897e-06 prot_P37298 [cytoplasm] + 3.4897e-06 prot_Q00711 [cytoplasm] + pmet_r_1021_REV [mitochondrion] => succinate [mitochondrion] + ubiquinone-6 [mitochondrion]
   Genes: SDH4 and SDH3 and SDH1 and SDH2

40. succinate dehydrogenase (ubiquinone-6) (reversible) (No3)
   3.4897e-06 prot_P21801 [cytoplasm] + 3.4897e-06 prot_P33421 [cytoplasm] + 3.4897e-06 prot_P47052 [cytoplasm] + 3.4897e-06 prot_Q06236 [cytoplasm] + pmet_r_1021_REV [mitochondrion] => succinate [mitochondrion] + ubiquinone-6 [mitochondrion]
   Genes: SHH4 and SDH9 and SDH3 and SDH2

41. succinate dehydrogenase (ubiquinone-6) (No2)
   pmet_r_1021 [mitochondrion] + 1.6633e-06 prot_P21801 [cytoplasm] + 1.6633e-06 prot_P33421 [cytoplasm] + 1.6633e-06 prot_P37298 [cytoplasm] + 1.6633e-06 prot_Q00711 [cytoplasm] => fumarate [mitochondrion] + ubiquinol-6 [mitochondrion]
   Genes: SDH4 and SDH3 and SDH1 and SDH2

42. succinate dehydrogenase (ubiquinone-6) (No3)
   pmet_r_1021 [mitochondrion] + 1.6633e-06 prot_P21801 [cytoplasm] + 1.6633e-06 prot_P33421 [cytoplasm] + 1.6633e-06 prot_P47052 [cytoplasm] + 1.6633e-06 prot_Q06236 [cytoplasm] => fumarate [mitochondrion] + ubiquinol-6 [mitochondrion]
   Genes: SHH4 and SDH9 and SDH3 and SDH2

43. isocitrate dehydrogenase (No1)
   isocitrate [mitochondrion] + NADP(+) [mitochondrion] + 9.9206e-06 prot_P21954 [cytoplasm] => 2-oxoglutarate [mitochondrion] + carbon dioxide [mitochondrion] + NADPH [mitochondrion]
   Genes: IDP1

44. cis-aconitate(3-) to isocitrate (reversible) (No1)
   isocitrate [mitochondrion] + 9.692e-07 prot_P19414 [cytoplasm] => cis-aconitate [mitochondrion] + H2O [mitochondrion]
   Genes: ACO1

45. citrate to cis-aconitate(3-) (reversible) (No1)
   cis-aconitate [mitochondrion] + H2O [mitochondrion] + 9.692e-07 prot_P19414 [cytoplasm] => citrate [mitochondrion]
   Genes: ACO1

46. citrate synthase (No2)
   1.9659e-06 prot_P43635 [cytoplasm] + pmet_r_0300 [mitochondrion] => citrate [mitochondrion] + coenzyme A [mitochondrion] + H+ [mitochondrion]
   Genes: CIT3

47. acetyl-CoA synthetase nuclear (No1)
   acetate [nucleus] + ATP [nucleus] + coenzyme A [nucleus] + 4.4516e-06 prot_P52910 [cytoplasm] => acetyl-CoA [nucleus] + AMP [nucleus] + diphosphate [nucleus]
   Genes: ACS2

48. aldehyde dehydrogenase (2-methylbutanol, NAD) (arm)
   2-methylbutanal + H+ + NADH => pmet_r_0166  (cytoplasm)
   Genes: ADH5 or SFA1 or ADH1

49. aldehyde dehydrogenase (2-methylbutanol, NAD) (No1)
   pmet_r_0166 + 3.1281e-05 prot_P38113 => 2-methylbutanol + NAD  (cytoplasm)
   Genes: ADH5

50. aldehyde dehydrogenase (2-methylbutanol, NAD) (No2)
   pmet_r_0166 + 8.0515e-06 prot_P32771 => 2-methylbutanol + NAD  (cytoplasm)
   Genes: SFA1

51. aldehyde dehydrogenase (2-methylbutanol, NAD) (No3)
   pmet_r_0166 + 3.0864e-07 prot_P00330 => 2-methylbutanol + NAD  (cytoplasm)
   Genes: ADH1

52. aldehyde dehydrogenase (2-phenylethanol, NAD) (arm)
   H+ + NADH + phenylacetaldehyde => pmet_r_0169  (cytoplasm)
   Genes: ADH5 or SFA1 or ADH1

53. aldehyde dehydrogenase (2-phenylethanol, NAD) (No1)
   3.1281e-05 prot_P38113 + pmet_r_0169 => 2-phenylethanol + NAD  (cytoplasm)
   Genes: ADH5

54. aldehyde dehydrogenase (2-phenylethanol, NAD) (No2)
   8.0515e-06 prot_P32771 + pmet_r_0169 => 2-phenylethanol + NAD  (cytoplasm)
   Genes: SFA1

55. aldehyde dehydrogenase (2-phenylethanol, NAD) (No3)
   3.0864e-07 prot_P00330 + pmet_r_0169 => 2-phenylethanol + NAD  (cytoplasm)
   Genes: ADH1

56. aldehyde dehydrogenase (isoamyl alcohol, NAD) (arm)
   3-methylbutanal + H+ + NADH => pmet_r_0179  (cytoplasm)
   Genes: ADH5 or SFA1 or ADH1

57. aldehyde dehydrogenase (isoamyl alcohol, NAD) (No1)
   3.1281e-05 prot_P38113 + pmet_r_0179 => isoamylol + NAD  (cytoplasm)
   Genes: ADH5

58. aldehyde dehydrogenase (isoamyl alcohol, NAD) (No2)
   8.0515e-06 prot_P32771 + pmet_r_0179 => isoamylol + NAD  (cytoplasm)
   Genes: SFA1

59. aldehyde dehydrogenase (isoamyl alcohol, NAD) (No3)
   3.0864e-07 prot_P00330 + pmet_r_0179 => isoamylol + NAD  (cytoplasm)
   Genes: ADH1

60. aldehyde dehydrogenase (isobutyl alcohol, NAD) (arm)
   H+ + isobutyraldehyde + NADH => pmet_r_0182  (cytoplasm)
   Genes: ADH5 or SFA1 or ADH1

61. aldehyde dehydrogenase (isobutyl alcohol, NAD) (No1)
   3.1281e-05 prot_P38113 + pmet_r_0182 => isobutanol + NAD  (cytoplasm)
   Genes: ADH5

62. aldehyde dehydrogenase (isobutyl alcohol, NAD) (No2)
   8.0515e-06 prot_P32771 + pmet_r_0182 => isobutanol + NAD  (cytoplasm)
   Genes: SFA1

63. aldehyde dehydrogenase (isobutyl alcohol, NAD) (No3)
   3.0864e-07 prot_P00330 + pmet_r_0182 => isobutanol + NAD  (cytoplasm)
   Genes: ADH1

64. aldehyde dehydrogenase (tryptophol, NAD) (arm)
   H+ + indol-3-ylacetaldehyde + NADH => pmet_r_0186  (cytoplasm)
   Genes: ADH5 or SFA1 or ADH1

65. aldehyde dehydrogenase (tryptophol, NAD) (No1)
   3.1281e-05 prot_P38113 + pmet_r_0186 => NAD + tryptophol  (cytoplasm)
   Genes: ADH5

66. aldehyde dehydrogenase (tryptophol, NAD) (No2)
   8.0515e-06 prot_P32771 + pmet_r_0186 => NAD + tryptophol  (cytoplasm)
   Genes: SFA1

67. aldehyde dehydrogenase (tryptophol, NAD) (No3)
   3.0864e-07 prot_P00330 + pmet_r_0186 => NAD + tryptophol  (cytoplasm)
   Genes: ADH1

68. catalase (No1)
   2 hydrogen peroxide + 3.268e-10 prot_P06115 => 2 H2O + oxygen  (cytoplasm)
   Genes: CTT1

69. catalase (No1)
   2 hydrogen peroxide [peroxisome] + 3.268e-10 prot_P15202 [cytoplasm] => 2 H2O [peroxisome] + oxygen [peroxisome]
   Genes: CTA1

70. cysteine synthase (No1)
   hydrogen sulfide + O-acetyl-L-serine + 1.1973e-06 prot_P06106 => acetate + L-cysteine  (cytoplasm)
   Genes: MET17

71. acetyl-CoA synthetase (arm)
   acetate + ATP + coenzyme A => pmet_r_0112  (cytoplasm)
   Genes: ACS1 or ACS2

72. acetyl-CoA synthetase (No1)
   pmet_r_0112 + 4.4516e-06 prot_Q01574 => acetyl-CoA + AMP + diphosphate  (cytoplasm)
   Genes: ACS1

73. acetyl-CoA C-acetyltransferase (No1)
   2 acetyl-CoA + 3.0864e-07 prot_P41338 => acetoacetyl-CoA + coenzyme A  (cytoplasm)
   Genes: ERG10

74. acetyl-CoA C-acetyltransferase (reversible) (No1)
   acetoacetyl-CoA + coenzyme A + 5.5556e-11 prot_P41338 => 2 acetyl-CoA  (cytoplasm)
   Genes: ERG10

75. malate synthase (arm)
   acetyl-CoA + glyoxylate + H2O => pmet_r_0716  (cytoplasm)
   Genes: DAL7 or MLS1

76. malate synthase (No1)
   pmet_r_0716 + 1.4468e-05 prot_P21826 => (S)-malate + coenzyme A + H+  (cytoplasm)
   Genes: DAL7

77. malate dehydrogenase, cytoplasmic (No1)
   (S)-malate + NAD + 1.5432e-05 prot_P22133 => H+ + NADH + oxaloacetate  (cytoplasm)
   Genes: MDH2

78. phosphoenolpyruvate carboxykinase (No1)
   ATP + oxaloacetate + 4.4803e-06 prot_P10963 => ADP + carbon dioxide + phosphoenolpyruvate  (cytoplasm)
   Genes: PCK1

79. pyruvate kinase (arm)
   ADP + H+ + phosphoenolpyruvate => pmet_r_0962  (cytoplasm)
   Genes: CDC19 or PYK2

80. pyruvate kinase (No1)
   pmet_r_0962 + 1.1973e-06 prot_P00549 => ATP + pyruvate  (cytoplasm)
   Genes: CDC19

81. pyruvate carboxylase (arm)
   ATP + bicarbonate + pyruvate => pmet_r_0958  (cytoplasm)
   Genes: PYC2 or PYC1

82. pyruvate carboxylase (No1)
   pmet_r_0958 + 4.6296e-06 prot_P32327 => ADP + H+ + oxaloacetate + phosphate  (cytoplasm)
   Genes: PYC2

83. aspartate transaminase (reversible) (No1)
   L-glutamate + oxaloacetate + 4.8393e-07 prot_P23542 => 2-oxoglutarate + L-aspartate  (cytoplasm)
   Genes: AAT2

84. aspartate transaminase (No1)
   2-oxoglutarate + L-aspartate + 8.6266e-07 prot_P23542 => L-glutamate + oxaloacetate  (cytoplasm)
   Genes: AAT2

85. phosphoserine transaminase (No1)
   3-phospho-hydroxypyruvate + L-glutamate + 0.00011156 prot_P33330 => 2-oxoglutarate + 3-phospho-serine  (cytoplasm)
   Genes: SER1

86. L-erythro-4-hydroxyglutamate:2-oxoglutarate aminotransferase (No1)
   2-oxoglutarate + erythro-4-hydroxy-L-glutamic acid + 8.6266e-07 prot_P23542 => 4-hydroxy-2-oxoglutarate + L-glutamate  (cytoplasm)
   Genes: AAT2

87. isocitrate dehydrogenase (NADP) (reversible) (No1)
   2-oxoglutarate + carbon dioxide + NADPH + 3.858e-06 prot_P41939 => isocitrate + NADP(+)  (cytoplasm)
   Genes: IDP2

88. isocitrate dehydrogenase (NADP) (No1)
   isocitrate + NADP(+) + 4.7646e-06 prot_P41939 => 2-oxoglutarate + carbon dioxide + NADPH  (cytoplasm)
   Genes: IDP2

89. isocitrate lyase (No1)
   isocitrate + 2.1044e-05 prot_P28240 => glyoxylate + succinate  (cytoplasm)
   Genes: ICL1

90. alanine glyoxylate aminotransferase (No1)
   glyoxylate + L-alanine + 2.1204e-06 prot_P43567 => L-glycine + pyruvate  (cytoplasm)
   Genes: AGX1

91. glycine hydroxymethyltransferase (reversible) (No1)
   5,10-methylenetetrahydrofolate + H2O + L-glycine + 1.7581e-05 prot_P37291 => L-serine + THF  (cytoplasm)
   Genes: SHM2

92. glycine hydroxymethyltransferase (No1)
   L-serine + THF + 1.8519e-05 prot_P37291 => 5,10-methylenetetrahydrofolate + H2O + L-glycine  (cytoplasm)
   Genes: SHM2

93. 5,10-methylenetetrahydrofolate reductase (NADPH) (arm)
   5,10-methylenetetrahydrofolate + H+ + NADPH => pmet_r_0080  (cytoplasm)
   Genes: MET13 or MET12

94. 5,10-methylenetetrahydrofolate reductase (NADPH) (No1)
   pmet_r_0080 + 1.7361e-06 prot_P53128 => 5-methyltetrahydrofolate + NADP(+)  (cytoplasm)
   Genes: MET13

95. glucose 6-phosphate dehydrogenase (No1)
   D-glucose 6-phosphate + NADP(+) + 4.3897e-07 prot_P11412 => 6-O-phosphono-D-glucono-1,5-lactone + H+ + NADPH  (cytoplasm)
   Genes: ZWF1

96. 6-phosphogluconolactonase (arm)
   6-O-phosphono-D-glucono-1,5-lactone + H2O => pmet_r_0091  (cytoplasm)
   Genes: SOL4 or SOL3

97. 6-phosphogluconolactonase (No1)
   pmet_r_0091 + 2.7778e-05 prot_P53315 => 6-phospho-D-gluconate + H+  (cytoplasm)
   Genes: SOL4

98. phosphogluconate dehydrogenase (arm)
   6-phospho-D-gluconate + NADP(+) => pmet_r_0889  (cytoplasm)
   Genes: GND2 or GND1

99. phosphogluconate dehydrogenase (No1)
   pmet_r_0889 + 7.6313e-06 prot_P53319 => carbon dioxide + D-ribulose 5-phosphate + NADPH  (cytoplasm)
   Genes: GND2

100. ribose-5-phosphate isomerase (No1)
   D-ribulose 5-phosphate + 2.8935e-05 prot_Q12189 => ribose-5-phosphate  (cytoplasm)
   Genes: RKI1

101. phosphoribosylpyrophosphate synthetase (arm)
   ATP + ribose-5-phosphate => pmet_r_0916  (cytoplasm)
   Genes: (PRS1 and PRS2) or (PRS1 and PRS3) or (PRS1 and PRS4) or (PRS2 and PRS5) or (PRS4 and PRS5)

102. phosphoribosylpyrophosphate synthetase (No1)
   pmet_r_0916 + 0.00042088 prot_P32895 + 0.00042088 prot_P38620 => AMP + H+ + PRPP  (cytoplasm)
   Genes: PRS1 and PRS2

Subsystem: Carbon metabolism